Photosynthesis > photophosphorylation > cytochrome b6/f complex > assembly > assembly factor (HCF222)
Sequoiadendron giganteum, MapMan bin assignment (PLAZA 5.0)

Identifier: 1.1.2.9.4
Parent bin: Photosynthesis > photophosphorylation > cytochrome b6/f complex > assembly

Genes assigned to this bin (1):
- SEGI_38988
